# C.cajan_18476 targets

Organism: Cajanus cajan
Source: PlantRegMap
Method: promoter scan with the factor's binding motif, no further support

Genes with the motif in their promoter (922):
C.cajan_28391, C.cajan_05324, C.cajan_10372, C.cajan_46237, C.cajan_35997, C.cajan_07714, C.cajan_44036, C.cajan_47931, C.cajan_08472, C.cajan_25974, C.cajan_09459, C.cajan_17647, C.cajan_13223, C.cajan_06499, C.cajan_18926, C.cajan_16732, C.cajan_42714, C.cajan_45979, C.cajan_48383, C.cajan_00372, C.cajan_43878, C.cajan_27222, C.cajan_11193, C.cajan_03726, C.cajan_37493,
C.cajan_18044, C.cajan_24132, C.cajan_32678, C.cajan_18326, C.cajan_02250, C.cajan_21034, C.cajan_39622, C.cajan_19968, C.cajan_09565, C.cajan_04560, C.cajan_37168, C.cajan_29148, C.cajan_31788, C.cajan_28285, C.cajan_06253, C.cajan_38820, C.cajan_31019, C.cajan_20155, C.cajan_04463, C.cajan_28049, C.cajan_46679, C.cajan_46108, C.cajan_23255, C.cajan_39422, C.cajan_01824,
C.cajan_27122, C.cajan_04626, C.cajan_13479, C.cajan_44674, C.cajan_38522, C.cajan_45254, C.cajan_37887, C.cajan_20826, C.cajan_11275, C.cajan_25985, C.cajan_03484, C.cajan_39658, C.cajan_47774, C.cajan_15177, C.cajan_37584, C.cajan_07341, C.cajan_02552, C.cajan_01070, C.cajan_18733, C.cajan_02471, C.cajan_41725, C.cajan_00724, C.cajan_24513, C.cajan_34043, C.cajan_27821,
C.cajan_09518, C.cajan_07201, C.cajan_27009, C.cajan_22610, C.cajan_23247, C.cajan_03787, C.cajan_07824, C.cajan_01611, C.cajan_41326, C.cajan_27939, C.cajan_06186, C.cajan_45442, C.cajan_38033, C.cajan_46428, C.cajan_37612, C.cajan_06490, C.cajan_35914, C.cajan_20744, C.cajan_32954, C.cajan_00049, C.cajan_46489, C.cajan_42802, C.cajan_29912, C.cajan_12823, C.cajan_42201,
C.cajan_44093, C.cajan_20576, C.cajan_11557, C.cajan_45601, C.cajan_41695, C.cajan_42641, C.cajan_23126, C.cajan_04281, C.cajan_07055, C.cajan_09553, C.cajan_18527, C.cajan_38929, C.cajan_13659, C.cajan_26776, C.cajan_24679, C.cajan_12120, C.cajan_31006, C.cajan_02007, C.cajan_31798, C.cajan_05138, C.cajan_47477, C.cajan_26621, C.cajan_39116, C.cajan_24613, C.cajan_13397,
C.cajan_26252, C.cajan_32119, C.cajan_15999, C.cajan_24941, C.cajan_35442, C.cajan_01597, C.cajan_00797, C.cajan_38108, C.cajan_36742, C.cajan_47903, C.cajan_26472, C.cajan_34314, C.cajan_43308, C.cajan_03333, C.cajan_42546, C.cajan_03272, C.cajan_08327, C.cajan_18338, C.cajan_44393, C.cajan_26271, C.cajan_43920, C.cajan_21521, C.cajan_14323, C.cajan_38968, C.cajan_18281,
C.cajan_08343, C.cajan_05842, C.cajan_36138, C.cajan_07636, C.cajan_39454, C.cajan_15118, C.cajan_42550, C.cajan_12821, C.cajan_28350, C.cajan_22868, C.cajan_46441, C.cajan_33576, C.cajan_24880, C.cajan_35361, C.cajan_19411, C.cajan_25347, C.cajan_37763, C.cajan_39731, C.cajan_35506, C.cajan_18195, C.cajan_40961, C.cajan_10267, C.cajan_24334, C.cajan_24989, C.cajan_33120,
C.cajan_35939, C.cajan_09697, C.cajan_21502, C.cajan_09737, C.cajan_34723, C.cajan_42294, C.cajan_11028, C.cajan_02554, C.cajan_21510, C.cajan_04314, C.cajan_20487, C.cajan_26737, C.cajan_38351, C.cajan_19904, C.cajan_41584, C.cajan_07279, C.cajan_06713, C.cajan_31901, C.cajan_05462, C.cajan_29787, C.cajan_43144, C.cajan_42564, C.cajan_03204, C.cajan_21133, C.cajan_12922,
C.cajan_04423, C.cajan_02892, C.cajan_16252, C.cajan_06041, C.cajan_34668, C.cajan_12665, C.cajan_00452, C.cajan_32425, C.cajan_42431, C.cajan_27166, C.cajan_36293, C.cajan_03240, C.cajan_37127, C.cajan_11005, C.cajan_06921, C.cajan_39876, C.cajan_32766, C.cajan_04383, C.cajan_24619, C.cajan_10441, C.cajan_08259, C.cajan_38235, C.cajan_31731, C.cajan_03222, C.cajan_20340,
C.cajan_17689, C.cajan_09638, C.cajan_00792, C.cajan_13824, C.cajan_18637, C.cajan_18839, C.cajan_42614, C.cajan_05383, C.cajan_35081, C.cajan_04766, C.cajan_00978, C.cajan_05852, C.cajan_32940, C.cajan_07165, C.cajan_14673, C.cajan_21279, C.cajan_02312, C.cajan_23441, C.cajan_26283, C.cajan_10879, C.cajan_41486, C.cajan_39917, C.cajan_12841, C.cajan_34599, C.cajan_35408,
C.cajan_10995, C.cajan_04982, C.cajan_21495, C.cajan_28359, C.cajan_02773, C.cajan_24555, C.cajan_08096, C.cajan_17829, C.cajan_46938, C.cajan_06232, C.cajan_03210, C.cajan_41123, C.cajan_06562, C.cajan_14035, C.cajan_22195, C.cajan_28076, C.cajan_06099, C.cajan_19553, C.cajan_23990, C.cajan_31545, C.cajan_03526, C.cajan_46579, C.cajan_29246, C.cajan_13287, C.cajan_12501,
C.cajan_32449, C.cajan_12527, C.cajan_05925, C.cajan_21665, C.cajan_42320, C.cajan_04445, C.cajan_31225, C.cajan_00390, C.cajan_17558, C.cajan_35018, C.cajan_09927, C.cajan_47814, C.cajan_27981, C.cajan_44278, C.cajan_00315, C.cajan_29396, C.cajan_34709, C.cajan_16786, C.cajan_32991, C.cajan_20287, C.cajan_27424, C.cajan_02898, C.cajan_44309, C.cajan_37671, C.cajan_16689,
C.cajan_47761, C.cajan_40602, C.cajan_19939, C.cajan_24970, C.cajan_08626, C.cajan_42841, C.cajan_43384, C.cajan_28614, C.cajan_30954, C.cajan_16324, C.cajan_29320, C.cajan_27199, C.cajan_32970, C.cajan_21124, C.cajan_03752, C.cajan_33492, C.cajan_01800, C.cajan_07346, C.cajan_44532, C.cajan_20109, C.cajan_00389, C.cajan_12415, C.cajan_42753, C.cajan_26024, C.cajan_05662,
C.cajan_07445, C.cajan_42264, C.cajan_00263, C.cajan_15534, C.cajan_13582, C.cajan_46120, C.cajan_21910, C.cajan_31235, C.cajan_44182, C.cajan_04437, C.cajan_27146, C.cajan_43160, C.cajan_00259, C.cajan_33689, C.cajan_06742, C.cajan_01347, C.cajan_10768, C.cajan_41503, C.cajan_02302, C.cajan_28775, C.cajan_11291, C.cajan_36376, C.cajan_29983, C.cajan_48593, C.cajan_12810,
C.cajan_15751, C.cajan_40137, C.cajan_05145, C.cajan_43676, C.cajan_21451, C.cajan_44112, C.cajan_12264, C.cajan_33198, C.cajan_41224, C.cajan_41356, C.cajan_09327, C.cajan_18748, C.cajan_41098, C.cajan_22977, C.cajan_33448, C.cajan_29121, C.cajan_34941, C.cajan_10475, C.cajan_46720, C.cajan_18194, C.cajan_35867, C.cajan_32700, C.cajan_19722, C.cajan_07317, C.cajan_02156,
C.cajan_41925, C.cajan_38110, C.cajan_14416, C.cajan_48082, C.cajan_31471, C.cajan_11643, C.cajan_15178, C.cajan_34610, C.cajan_13333, C.cajan_38809, C.cajan_25589, C.cajan_22544, C.cajan_32861, C.cajan_25957, C.cajan_20197, C.cajan_21503, C.cajan_13708, C.cajan_04917, C.cajan_30355, C.cajan_47919, C.cajan_39090, C.cajan_17871, C.cajan_29331, C.cajan_15214, C.cajan_09786,
C.cajan_23076, C.cajan_23822, C.cajan_26689, C.cajan_42699, C.cajan_07553, C.cajan_41108, C.cajan_14534, C.cajan_34116, C.cajan_29913, C.cajan_37927, C.cajan_08477, C.cajan_10186, C.cajan_20528, C.cajan_09188, C.cajan_35923, C.cajan_29621, C.cajan_31202, C.cajan_26411, C.cajan_06855, C.cajan_04438, C.cajan_14391, C.cajan_42307, C.cajan_38414, C.cajan_16053, C.cajan_20098,
C.cajan_43817, C.cajan_06809, C.cajan_05789, C.cajan_05470, C.cajan_29162, C.cajan_31600, C.cajan_31784, C.cajan_41659, C.cajan_32947, C.cajan_12157, C.cajan_15736, C.cajan_13674, C.cajan_41140, C.cajan_35326, C.cajan_23046, C.cajan_21936, C.cajan_23024, C.cajan_11492, C.cajan_23647, C.cajan_30956, C.cajan_18256, C.cajan_29378, C.cajan_05932, C.cajan_05546, C.cajan_15839,
C.cajan_09776, C.cajan_31330, C.cajan_22549, C.cajan_47016, C.cajan_10777, C.cajan_23207, C.cajan_30376, C.cajan_02313, C.cajan_07720, C.cajan_19986, C.cajan_35945, C.cajan_28792, C.cajan_15485, C.cajan_34767, C.cajan_25931, C.cajan_00320, C.cajan_11110, C.cajan_06378, C.cajan_14345, C.cajan_37808, C.cajan_01609, C.cajan_35004, C.cajan_27681, C.cajan_26690, C.cajan_44174,
C.cajan_39220, C.cajan_27087, C.cajan_02234, C.cajan_45351, C.cajan_37104, C.cajan_01596, C.cajan_21099, C.cajan_38395, C.cajan_14911, C.cajan_26467, C.cajan_32131, C.cajan_01177, C.cajan_32693, C.cajan_36815, C.cajan_41802, C.cajan_47379, C.cajan_11027, C.cajan_05459, C.cajan_23067, C.cajan_05879, C.cajan_10480, C.cajan_23777, C.cajan_32711, C.cajan_41521, C.cajan_40695,
C.cajan_44920, C.cajan_17751, C.cajan_42352, C.cajan_16506, C.cajan_34081, C.cajan_26265, C.cajan_14951, C.cajan_42248, C.cajan_06628, C.cajan_04362, C.cajan_03144, C.cajan_05571, C.cajan_09450, C.cajan_10409, C.cajan_05384, C.cajan_19915, C.cajan_13823, C.cajan_09151, C.cajan_41827, C.cajan_37782, C.cajan_47255, C.cajan_45466, C.cajan_18462, C.cajan_43668, C.cajan_14878,
C.cajan_34801, C.cajan_44990, C.cajan_06337, C.cajan_10262, C.cajan_32096, C.cajan_24725, C.cajan_08451, C.cajan_30995, C.cajan_36474, C.cajan_37156, C.cajan_30103, C.cajan_23276, C.cajan_39548, C.cajan_19472, C.cajan_44188, C.cajan_38539, C.cajan_11417, C.cajan_41152, C.cajan_43530, C.cajan_17687, C.cajan_42461, C.cajan_01921, C.cajan_08252, C.cajan_16497, C.cajan_10321,
C.cajan_14275, C.cajan_14153, C.cajan_48159, C.cajan_02445, C.cajan_42096, C.cajan_16146, C.cajan_26743, C.cajan_06892, C.cajan_28766, C.cajan_05924, C.cajan_17685, C.cajan_32003, C.cajan_47470, C.cajan_42530, C.cajan_12226, C.cajan_26599, C.cajan_26934, C.cajan_13161, C.cajan_12696, C.cajan_27594, C.cajan_15509, C.cajan_01760, C.cajan_38843, C.cajan_28538, C.cajan_04692,
C.cajan_14086, C.cajan_15886, C.cajan_45409, C.cajan_10764, C.cajan_29714, C.cajan_07761, C.cajan_21834, C.cajan_36187, C.cajan_05621, C.cajan_18415, C.cajan_23877, C.cajan_42220, C.cajan_11619, C.cajan_24328, C.cajan_13219, C.cajan_24416, C.cajan_12716, C.cajan_08335, C.cajan_22582, C.cajan_00835, C.cajan_10056, C.cajan_34596, C.cajan_15258, C.cajan_12911, C.cajan_40934,
C.cajan_18182, C.cajan_06464, C.cajan_04137, C.cajan_00305, C.cajan_18240, C.cajan_20347, C.cajan_29640, C.cajan_22641, C.cajan_27975, C.cajan_18831, C.cajan_41507, C.cajan_47944, C.cajan_23669, C.cajan_41175, C.cajan_21638, C.cajan_11693, C.cajan_11100, C.cajan_20739, C.cajan_17885, C.cajan_16935, C.cajan_14611, C.cajan_44491, C.cajan_00955, C.cajan_29065, C.cajan_33725,
C.cajan_09683, C.cajan_46414, C.cajan_39772, C.cajan_33510, C.cajan_11229, C.cajan_07787, C.cajan_09333, C.cajan_27717, C.cajan_41874, C.cajan_07604, C.cajan_46747, C.cajan_38919, C.cajan_03000, C.cajan_14379, C.cajan_14554, C.cajan_45881, C.cajan_27163, C.cajan_21437, C.cajan_05855, C.cajan_40608, C.cajan_22944, C.cajan_15985, C.cajan_19967, C.cajan_44656, C.cajan_35049,
C.cajan_01294, C.cajan_31486, C.cajan_45725, C.cajan_37260, C.cajan_04625, C.cajan_18729, C.cajan_17114, C.cajan_14816, C.cajan_19246, C.cajan_02047, C.cajan_41745, C.cajan_46565, C.cajan_13621, C.cajan_41694, C.cajan_26295, C.cajan_14097, C.cajan_23650, C.cajan_05799, C.cajan_08487, C.cajan_39945, C.cajan_44801, C.cajan_29671, C.cajan_22778, C.cajan_15746, C.cajan_41110,
C.cajan_24548, C.cajan_08323, C.cajan_00738, C.cajan_02708, C.cajan_22346, C.cajan_28763, C.cajan_24154, C.cajan_18132, C.cajan_09899, C.cajan_19714, C.cajan_40114, C.cajan_27336, C.cajan_15948, C.cajan_11979, C.cajan_24711, C.cajan_32099, C.cajan_17637, C.cajan_15254, C.cajan_41897, C.cajan_37924, C.cajan_34247, C.cajan_06236, C.cajan_44894, C.cajan_17717, C.cajan_24718,
C.cajan_26125, C.cajan_13671, C.cajan_40278, C.cajan_25273, C.cajan_42291, C.cajan_18093, C.cajan_24068, C.cajan_19061, C.cajan_05349, C.cajan_00965, C.cajan_10443, C.cajan_02616, C.cajan_45224, C.cajan_20158, C.cajan_02166, C.cajan_12804, C.cajan_21594, C.cajan_47419, C.cajan_39644, C.cajan_17000, C.cajan_46238, C.cajan_27910, C.cajan_26280, C.cajan_45775, C.cajan_17096,
C.cajan_48036, C.cajan_23763, C.cajan_13528, C.cajan_12485, C.cajan_26475, C.cajan_27449, C.cajan_32820, C.cajan_34134, C.cajan_44595, C.cajan_27010, C.cajan_04959, C.cajan_37173, C.cajan_09908, C.cajan_27272, C.cajan_30484, C.cajan_06184, C.cajan_28035, C.cajan_11140, C.cajan_43282, C.cajan_32801, C.cajan_30571, C.cajan_24902, C.cajan_29314, C.cajan_33746, C.cajan_35115,
C.cajan_33332, C.cajan_48408, C.cajan_37766, C.cajan_43405, C.cajan_01923, C.cajan_27935, C.cajan_32087, C.cajan_41664, C.cajan_02834, C.cajan_17782, C.cajan_21028, C.cajan_11764, C.cajan_11604, C.cajan_38971, C.cajan_46675, C.cajan_45263, C.cajan_18143, C.cajan_42664, C.cajan_39863, C.cajan_33631, C.cajan_29760, C.cajan_19853, C.cajan_21954, C.cajan_18547, C.cajan_44667,
C.cajan_26641, C.cajan_10817, C.cajan_11307, C.cajan_13159, C.cajan_13392, C.cajan_06382, C.cajan_09036, C.cajan_18512, C.cajan_03550, C.cajan_27766, C.cajan_37313, C.cajan_48567, C.cajan_26841, C.cajan_01440, C.cajan_09423, C.cajan_43968, C.cajan_48329, C.cajan_25203, C.cajan_21816, C.cajan_33861, C.cajan_34875, C.cajan_02551, C.cajan_05939, C.cajan_04789, C.cajan_03699,
C.cajan_11034, C.cajan_29861, C.cajan_21526, C.cajan_28701, C.cajan_18290, C.cajan_42799, C.cajan_07980, C.cajan_19488, C.cajan_08243, C.cajan_20950, C.cajan_27814, C.cajan_34349, C.cajan_03097, C.cajan_42884, C.cajan_34118, C.cajan_32582, C.cajan_26270, C.cajan_43805, C.cajan_12503, C.cajan_17110, C.cajan_08390, C.cajan_48670, C.cajan_25760, C.cajan_23442, C.cajan_02710,
C.cajan_00428, C.cajan_06998, C.cajan_25828, C.cajan_40547, C.cajan_31418, C.cajan_31217, C.cajan_18490, C.cajan_06293, C.cajan_27197, C.cajan_09840, C.cajan_31571, C.cajan_42579, C.cajan_18684, C.cajan_08691, C.cajan_40883, C.cajan_14400, C.cajan_44599, C.cajan_02406, C.cajan_35469, C.cajan_20137, C.cajan_27006, C.cajan_34612, C.cajan_30022, C.cajan_47907, C.cajan_14304,
C.cajan_43176, C.cajan_15138, C.cajan_05039, C.cajan_17618, C.cajan_03324, C.cajan_20929, C.cajan_13700, C.cajan_21403, C.cajan_12465, C.cajan_33259, C.cajan_06322, C.cajan_39904, C.cajan_38864, C.cajan_08814, C.cajan_17723, C.cajan_13353, C.cajan_03355, C.cajan_16929, C.cajan_10216, C.cajan_22965, C.cajan_13029, C.cajan_39354, C.cajan_12003, C.cajan_40680, C.cajan_24340,
C.cajan_22760, C.cajan_11129, C.cajan_34686, C.cajan_42804, C.cajan_23698, C.cajan_34968, C.cajan_35472, C.cajan_04464, C.cajan_36312, C.cajan_25294, C.cajan_35999, C.cajan_42939, C.cajan_12233, C.cajan_20111, C.cajan_45056, C.cajan_20988, C.cajan_29802, C.cajan_34780, C.cajan_27739, C.cajan_31326, C.cajan_28668, C.cajan_32002, C.cajan_35480, C.cajan_24172, C.cajan_21106,
C.cajan_06914, C.cajan_00106, C.cajan_21637, C.cajan_29038, C.cajan_33303, C.cajan_18947, C.cajan_06457, C.cajan_43850, C.cajan_27421, C.cajan_47194, C.cajan_13433, C.cajan_47558, C.cajan_21485, C.cajan_48290, C.cajan_46447, C.cajan_00679, C.cajan_03389, C.cajan_44596, C.cajan_03629, C.cajan_18445, C.cajan_37689, C.cajan_41142
